# Brassica rapa (part 2 of 3)

GH116 (5): BRAPAZ1V2_A07P10400.2 [CAG7901396.1]; BRAPAZ1V2_A09P43630.2 [CAG7863896.1]; BRAPAZ1V2_A01P34610.2 [CAG7889385.1]; BRAPAZ1V2_A02P33190.2 [CAG7894367.1]; BRAPAZ1V2_A03P27670.2 [CAG7881424.1]
GH123 (1): BRAPAZ1V2_A08P06560.2 [CAG7896990.1]
GH146 (2): BRAPAZ1V2_A02P04990.2 [CAG7891547.1]; BRAPAZ1V2_A03P05760.2 [CAG7879233.1]
GH152 (33): BRAPAZ1V2_A04P34210.2 [CAG7908520.1]; BRAPAZ1V2_A06P42830.2 [CAG7872043.1]; BRAPAZ1V2_A07P03480.2 (fragment) [CAG7900704.1]; BRAPAZ1V2_A04P23240.2 [CAG7907423.1]; BRAPAZ1V2_A07P03630.2 [CAG7900719.1]; BRAPAZ1V2_A06P16250.2 (fragment) [CAG7869385.1]; BRAPAZ1V2_A07P42840.2 [CAG7904640.1]; BRAPAZ1V2_A07P21120.2 [CAG7902468.1]; BRAPAZ1V2_A07P41660.2 [CAG7904522.1]; BRAPAZ1V2_A07P43440.2 [CAG7904700.1]; BRAPAZ1V2_A10P34430.2 [CAG7912197.1]; BRAPAZ1V2_A07P29810.2 [CAG7903337.1]; BRAPAZ1V2_A07P21510.2 (fragment) [CAG7902507.1]; BRAPAZ1V2_A08P32520.2 [CAG7899586.1]; BRAPAZ1V2_A10P24360.2 (fragment) [CAG7911190.1]; BRAPAZ1V2_A08P23960.2 [CAG7898730.1]; BRAPAZ1V2_A07P45040.2 [CAG7904860.1]; BRAPAZ1V2_A09P72050.2 [CAG7866738.1]; BRAPAZ1V2_A08P32500.2 [CAG7899584.1]; BRAPAZ1V2_A08P26720.2 [CAG7899006.1]; BRAPAZ1V2_A07P31140.2 (fragment) [CAG7903470.1]; BRAPAZ1V2_A07P42830.2 [CAG7904639.1]; BRAPAZ1V2_A01P10150.2 (fragment) [CAG7886939.1]; BRAPAZ1V2_A02P48480.2 (fragment) [CAG7895896.1]; BRAPAZ1V2_A01P00120.2 [CAG7885936.1]; BRAPAZ1V2_A02P27230.2 (fragment) [CAG7893771.1]; BRAPAZ1V2_A03P00670.2 [CAG7878724.1]; BRAPAZ1V2_A01P02750.2 [CAG7886199.1]; BRAPAZ1V2_A02P25200.2 [CAG7893568.1]; BRAPAZ1V2_A01P14460.2 [CAG7887370.1]; BRAPAZ1V2_A02P32380.2 [CAG7894286.1]; BRAPAZ1V2_A01P15650.2 [CAG7887489.1]; BRAPAZ1V2_A02P25880.2 [CAG7893636.1]
GH152+GH152 (2): BRAPAZ1V2_A06P14980.2 [CAG7869258.1]; BRAPAZ1V2_A07P42820.2 (fragment) [CAG7904638.1]
GH188 (1): BRAPAZ1V2_A03P50780.2 [CAG7883735.1]
GHnc (1): BRAPAZ1V2_A03P31880.2 (fragment) [CAG7881845.1]
GHnc+CBM43 (1): BRAPAZ1V2_A02P52350.2 (fragment) [CAG7896283.1]
GT1 (129): BRAPAZ1V2_A03P49530.2 (fragment) [CAG7883610.1]; BRAPAZ1V2_A05P09230.2 (fragment) [CAG7874402.1]; BRAPAZ1V2_A03P45870.2 [CAG7883244.1]; BRAPAZ1V2_A05P51020.2 (fragment) [CAG7878581.1]; BRAPAZ1V2_A05P32880.2 [CAG7876767.1]; BRAPAZ1V2_A07P06050.2 [CAG7900961.1]; BRAPAZ1V2_A06P11190.2 [CAG7868879.1]; BRAPAZ1V2_A07P02410.2 [CAG7900597.1]; BRAPAZ1V2_A06P21860.2 [CAG7869946.1]; BRAPAZ1V2_A03P49520.2 (fragment) [CAG7883609.1]; BRAPAZ1V2_A05P33100.2 [CAG7876789.1]; BRAPAZ1V2_A06P03920.2 [CAG7868152.1]; BRAPAZ1V2_A03P67900.2 [CAG7885447.1]; BRAPAZ1V2_A05P09270.2 (fragment) [CAG7874406.1]; BRAPAZ1V2_A07P04780.2 [CAG7900834.1]; BRAPAZ1V2_A06P21890.2 [CAG7869949.1]; BRAPAZ1V2_A05P29890.2 [CAG7876468.1]; BRAPAZ1V2_A03P48310.2 [CAG7883488.1]; BRAPAZ1V2_A06P40420.2 [CAG7871802.1]; BRAPAZ1V2_A05P16100.2 [CAG7875089.1]; BRAPAZ1V2_A04P25570.2 [CAG7907656.1]; BRAPAZ1V2_A05P09240.2 (fragment) [CAG7874403.1]; BRAPAZ1V2_A05P14110.2 [CAG7874890.1]; BRAPAZ1V2_A06P21850.2 [CAG7869945.1]; BRAPAZ1V2_A05P47260.2 [CAG7878205.1]; BRAPAZ1V2_A05P09080.2 [CAG7874387.1]; BRAPAZ1V2_A03P48300.2 [CAG7883487.1]; BRAPAZ1V2_A05P32840.2 [CAG7876763.1]; BRAPAZ1V2_A03P49380.2 [CAG7883595.1]; BRAPAZ1V2_A04P06850.2 [CAG7905784.1]; BRAPAZ1V2_A09P58600.2 (fragment) [CAG7865393.1]; BRAPAZ1V2_A08P13340.2 [CAG7897668.1]; BRAPAZ1V2_A10P17570.2 (fragment) [CAG7910511.1]; BRAPAZ1V2_A08P19080.2 [CAG7898242.1]; BRAPAZ1V2_A08P19070.2 [CAG7898241.1]; BRAPAZ1V2_A09P68380.2 (fragment) [CAG7866371.1]; BRAPAZ1V2_A08P31560.2 (fragment) [CAG7899490.1]; BRAPAZ1V2_A07P16270.2 [CAG7901983.1]; BRAPAZ1V2_A09P54400.2 [CAG7864973.1]; BRAPAZ1V2_A09P69550.2 [CAG7866488.1]; BRAPAZ1V2_A10P31510.2 (fragment) [CAG7911905.1]; BRAPAZ1V2_A10P06260.2 [CAG7909380.1]; BRAPAZ1V2_A09P68390.2 (fragment) [CAG7866372.1]; BRAPAZ1V2_A09P61210.2 [CAG7865654.1]; BRAPAZ1V2_A07P16260.2 [CAG7901982.1]; BRAPAZ1V2_A10P31540.2 (fragment) [CAG7911908.1]; BRAPAZ1V2_A09P52670.2 [CAG7864800.1]; BRAPAZ1V2_A08P13350.2 (fragment) [CAG7897669.1]; BRAPAZ1V2_A09P54410.2 [CAG7864974.1]; BRAPAZ1V2_A09P69560.2 [CAG7866489.1]; BRAPAZ1V2_A09P00760.2 [CAG7859609.1]; BRAPAZ1V2_A09P09540.2 [CAG7860487.1]; BRAPAZ1V2_A09P71800.2 (fragment) [CAG7866713.1]; BRAPAZ1V2_A09P10270.2 [CAG7860560.1]; BRAPAZ1V2_A10P26310.2 [CAG7911385.1]; BRAPAZ1V2_A08P11790.2 [CAG7897513.1]; BRAPAZ1V2_A10P31520.2 [CAG7911906.1]; BRAPAZ1V2_A07P24570.2 [CAG7902813.1]; BRAPAZ1V2_A07P16250.2 [CAG7901981.1]; BRAPAZ1V2_A09P54380.2 [CAG7864971.1]; BRAPAZ1V2_A08P31130.2 [CAG7899447.1]; BRAPAZ1V2_A10P24870.2 [CAG7911241.1]; BRAPAZ1V2_A10P04800.2 [CAG7909234.1]; BRAPAZ1V2_A10P06250.2 [CAG7909379.1]; BRAPAZ1V2_A08P03030.2 (fragment) [CAG7896637.1]; BRAPAZ1V2_A08P36550.2 [CAG7899989.1]; BRAPAZ1V2_A08P19090.2 [CAG7898243.1]; BRAPAZ1V2_A08P38790.2 [CAG7900213.1]; BRAPAZ1V2_A08P03680.2 [CAG7896702.1]; BRAPAZ1V2_A10P31530.2 [CAG7911907.1]; BRAPAZ1V2_A10P04610.2 [CAG7909215.1]; BRAPAZ1V2_A07P31690.2 [CAG7903525.1]; BRAPAZ1V2_A09P79270.2 [CAG7867460.1]; BRAPAZ1V2_A10P11820.2 [CAG7909936.1]; BRAPAZ1V2_A10P00570.2 [CAG7908811.1]; BRAPAZ1V2_A07P19130.2 [CAG7902269.1]; BRAPAZ1V2_A09P30800.2 [CAG7862613.1]; BRAPAZ1V2_A10P31490.2 [CAG7911903.1]; BRAPAZ1V2_A01P02200.2 [CAG7886144.1]; BRAPAZ1V2_A01P27190.2 [CAG7888643.1]; BRAPAZ1V2_A02P30030.2 [CAG7894051.1]; BRAPAZ1V2_A03P14740.2 (fragment) [CAG7880131.1]; BRAPAZ1V2_A02P41430.2 (fragment) [CAG7895191.1]; BRAPAZ1V2_A03P26980.2 [CAG7881355.1]; BRAPAZ1V2_A03P14720.2 [CAG7880129.1]; BRAPAZ1V2_A03P24360.2 [CAG7881093.1]; BRAPAZ1V2_A01P24520.2 (fragment) [CAG7888376.1]; BRAPAZ1V2_A03P16760.2 (fragment) [CAG7880333.1]; BRAPAZ1V2_A03P20100.2 (fragment) [CAG7880667.1]; BRAPAZ1V2_A03P42800.2 [CAG7882937.1]; BRAPAZ1V2_A03P31900.2 [CAG7881847.1]; BRAPAZ1V2_A01P22350.2 (fragment) [CAG7888159.1]; BRAPAZ1V2_A03P14790.2 [CAG7880136.1]; BRAPAZ1V2_A03P24350.2 [CAG7881092.1]; BRAPAZ1V2_A01P22640.2 [CAG7888188.1]; BRAPAZ1V2_A01P36190.2 [CAG7889543.1]; BRAPAZ1V2_A01P22250.2 [CAG7888149.1]; BRAPAZ1V2_A03P42810.2 [CAG7882938.1]; BRAPAZ1V2_A01P04400.2 [CAG7886364.1]; BRAPAZ1V2_A01P22360.2 [CAG7888160.1]; BRAPAZ1V2_A03P11640.2 [CAG7879821.1]; BRAPAZ1V2_A02P15450.2 (fragment) [CAG7892593.1]; BRAPAZ1V2_A03P14730.2 [CAG7880130.1]; BRAPAZ1V2_A03P35170.2 [CAG7882174.1]; BRAPAZ1V2_A01P22420.2 [CAG7888166.1]; BRAPAZ1V2_A01P36780.2 [CAG7889602.1]; BRAPAZ1V2_A01P04420.2 [CAG7886366.1]; BRAPAZ1V2_A01P24460.2 [CAG7888370.1]; BRAPAZ1V2_A02P15460.2 [CAG7892594.1]; BRAPAZ1V2_A03P42820.2 [CAG7882939.1]; BRAPAZ1V2_A01P32280.2 (fragment) [CAG7889152.1]; BRAPAZ1V2_A03P06760.2 [CAG7879333.1]; BRAPAZ1V2_A01P10130.2 [CAG7886937.1]; BRAPAZ1V2_A03P02460.2 [CAG7878903.1]; BRAPAZ1V2_A01P27180.2 [CAG7888642.1]; BRAPAZ1V2_A02P27680.2 [CAG7893816.1]; BRAPAZ1V2_A01P04410.2 [CAG7886365.1]; BRAPAZ1V2_A01P36630.2 [CAG7889587.1]; BRAPAZ1V2_A01P36570.2 (fragment) [CAG7889581.1]; BRAPAZ1V2_A03P24370.2 [CAG7881094.1]; BRAPAZ1V2_A02P48450.2 [CAG7895893.1]; BRAPAZ1V2_A02P07290.2 [CAG7891777.1]; BRAPAZ1V2_A01P22410.2 [CAG7888165.1]; BRAPAZ1V2_A03P17820.2 [CAG7880439.1]; BRAPAZ1V2_A02P30070.2 [CAG7894055.1]; BRAPAZ1V2_A01P20920.2 [CAG7888016.1]; BRAPAZ1V2_A03P26110.2 [CAG7881268.1]; BRAPAZ1V2_A02P11750.2 [CAG7892223.1]; BRAPAZ1V2_A01P22380.2 (fragment) [CAG7888162.1]
GT1+GT1 (1): BRAPAZ1V2_A05P04100.2 [CAG7873889.1]
GT2 (48): BRAPAZ1V2_A04P09760.2 (fragment) [CAG7906075.1]; BRAPAZ1V2_A06P55460.2 [CAG7873306.1]; BRAPAZ1V2_A04P26220.2 (fragment) [CAG7907721.1]; BRAPAZ1V2_A05P17830.2 [CAG7875262.1]; BRAPAZ1V2_A03P50410.2 [CAG7883698.1]; BRAPAZ1V2_A06P17450.2 (fragment) [CAG7869505.1]; BRAPAZ1V2_A05P06780.2 [CAG7874157.1]; BRAPAZ1V2_A05P17840.2 (fragment) [CAG7875263.1]; BRAPAZ1V2_A08P07730.2 [CAG7897107.1]; BRAPAZ1V2_A09P53160.2 [CAG7864849.1]; BRAPAZ1V2_A08P26210.2 (fragment) [CAG7898955.1]; BRAPAZ1V2_A07P17430.2 [CAG7902099.1]; BRAPAZ1V2_A09P68670.2 [CAG7866400.1]; BRAPAZ1V2_A09P03460.2 [CAG7859879.1]; BRAPAZ1V2_A09P33170.2 (fragment) [CAG7862850.1]; BRAPAZ1V2_A10P19090.2 [CAG7910663.1]; BRAPAZ1V2_A09P09260.2 [CAG7860459.1]; BRAPAZ1V2_A10P01450.2 [CAG7908899.1]; BRAPAZ1V2_A09P53870.2 (fragment) [CAG7864920.1]; BRAPAZ1V2_A10P33410.2 [CAG7912095.1]; BRAPAZ1V2_A10P23230.2 [CAG7911077.1]; BRAPAZ1V2_A08P00300.2 [CAG7896364.1]; BRAPAZ1V2_A08P26200.2 (fragment) [CAG7898954.1]; BRAPAZ1V2_A10P23850.2 [CAG7911139.1]; BRAPAZ1V2_A09P61520.2 [CAG7865685.1]; BRAPAZ1V2_A03P19500.2 [CAG7880607.1]; BRAPAZ1V2_A01P15420.2 [CAG7887466.1]; BRAPAZ1V2_A01P00450.2 [CAG7885969.1]; BRAPAZ1V2_A03P21980.2 [CAG7880855.1]; BRAPAZ1V2_A02P07220.2 [CAG7891770.1]; BRAPAZ1V2_A01P06550.2 [CAG7886579.1]; BRAPAZ1V2_A03P28070.2 [CAG7881464.1]; BRAPAZ1V2_A02P10650.2 [CAG7892113.1]; BRAPAZ1V2_A02P27130.2 [CAG7893761.1]; BRAPAZ1V2_A01P15440.2 [CAG7887468.1]; BRAPAZ1V2_A01P05890.2 [CAG7886513.1]; BRAPAZ1V2_A02P51610.2 [CAG7896209.1]; BRAPAZ1V2_A01P48040.2 [CAG7890728.1]; BRAPAZ1V2_A03P02200.2 [CAG7878877.1]; BRAPAZ1V2_A03P04250.2 [CAG7879082.1]; BRAPAZ1V2_A03P01410.2 [CAG7878798.1]; BRAPAZ1V2_A03P10810.2 [CAG7879738.1]; BRAPAZ1V2_A03P08240.2 [CAG7879481.1]; BRAPAZ1V2_A03P07550.2 [CAG7879412.1]; BRAPAZ1V2_A03P35350.2 [CAG7882192.1]; BRAPAZ1V2_A02P07550.2 [CAG7891803.1]; BRAPAZ1V2_A02P01800.2 [CAG7891228.1]; BRAPAZ1V2_A01P00060.2 [CAG7885930.1]
GT4 (24): BRAPAZ1V2_A06P43530.2 [CAG7872113.1]; BRAPAZ1V2_A05P19790.2 [CAG7875458.1]; BRAPAZ1V2_A06P16630.2 [CAG7869423.1]; BRAPAZ1V2_A10P20560.2 [CAG7910810.1]; BRAPAZ1V2_A07P41490.2 [CAG7904505.1]; BRAPAZ1V2_A07P32050.2 (fragment) [CAG7903561.1]; BRAPAZ1V2_A07P45890.2 [CAG7904945.1]; BRAPAZ1V2_A10P03670.2 [CAG7909121.1]; BRAPAZ1V2_A10P34160.2 [CAG7912170.1]; BRAPAZ1V2_A09P00460.2 [CAG7859579.1]; BRAPAZ1V2_A10P34660.2 (fragment) [CAG7912220.1]; BRAPAZ1V2_A07P31910.2 [CAG7903547.1]; BRAPAZ1V2_A10P20150.2 [CAG7910769.1]; BRAPAZ1V2_A09P01620.2 [CAG7859695.1]; BRAPAZ1V2_A02P28010.2 (fragment) [CAG7893849.1]; BRAPAZ1V2_A03P04860.2 [CAG7879143.1]; BRAPAZ1V2_A01P11400.2 [CAG7887064.1]; BRAPAZ1V2_A03P00470.2 [CAG7878704.1]; BRAPAZ1V2_A02P11980.2 [CAG7892246.1]; BRAPAZ1V2_A03P10200.2 [CAG7879677.1]; BRAPAZ1V2_A02P09430.2 [CAG7891991.1]; BRAPAZ1V2_A02P33150.2 [CAG7894363.1]; BRAPAZ1V2_A02P28000.2 (fragment) [CAG7893848.1]; BRAPAZ1V2_A01P46360.2 [CAG7890560.1]
GT5 (5): BRAPAZ1V2_A06P42450.2 [CAG7872005.1]; BRAPAZ1V2_A06P39760.2 [CAG7871736.1]; BRAPAZ1V2_A05P51190.2 [CAG7878598.1]; BRAPAZ1V2_A08P15420.2 [CAG7897876.1]; BRAPAZ1V2_A01P50810.2 (fragment) [CAG7891005.1]
GT8 (70): BRAPAZ1V2_A05P00720.2 [CAG7873551.1]; BRAPAZ1V2_A05P01390.2 [CAG7873618.1]; BRAPAZ1V2_A07P05690.2 [CAG7900925.1]; BRAPAZ1V2_A03P48350.2 [CAG7883492.1]; BRAPAZ1V2_A06P08920.2 (fragment) [CAG7868652.1]; BRAPAZ1V2_A06P48320.2 [CAG7872592.1]; BRAPAZ1V2_A06P18430.2 [CAG7869603.1]; BRAPAZ1V2_A06P57110.2 (fragment) [CAG7873471.1]; BRAPAZ1V2_A04P30620.2 [CAG7908161.1]; BRAPAZ1V2_A05P47770.2 [CAG7878256.1]; BRAPAZ1V2_A06P15360.2 [CAG7869296.1]; BRAPAZ1V2_A04P01330.2 [CAG7905232.1]; BRAPAZ1V2_A06P16200.2 [CAG7869380.1]; BRAPAZ1V2_A05P43390.2 (fragment) [CAG7877818.1]; BRAPAZ1V2_A07P08410.2 [CAG7901197.1]; BRAPAZ1V2_A05P07510.2 [CAG7874230.1]; BRAPAZ1V2_A05P10060.2 [CAG7874485.1]; BRAPAZ1V2_A07P15370.2 [CAG7901893.1]; BRAPAZ1V2_A08P19650.2 [CAG7898299.1]; BRAPAZ1V2_A10P12580.2 [CAG7910012.1]; BRAPAZ1V2_A09P67160.2 [CAG7866249.1]; BRAPAZ1V2_A09P18950.2 [CAG7861428.1]; BRAPAZ1V2_A09P20530.2 (fragment) [CAG7861586.1]; BRAPAZ1V2_A09P80410.2 [CAG7867574.1]; BRAPAZ1V2_A08P32530.2 [CAG7899587.1]; BRAPAZ1V2_A07P26150.2 [CAG7902971.1]; BRAPAZ1V2_A07P27890.2 [CAG7903145.1]; BRAPAZ1V2_A09P81370.2 [CAG7867670.1]; BRAPAZ1V2_A09P79480.2 [CAG7867481.1]; BRAPAZ1V2_A10P12310.2 (fragment) [CAG7909985.1]; BRAPAZ1V2_A09P68750.2 [CAG7866408.1]; BRAPAZ1V2_A08P37440.2 [CAG7900078.1]; BRAPAZ1V2_A09P27130.2 (fragment) [CAG7862246.1]; BRAPAZ1V2_A09P72430.2 (fragment) [CAG7866776.1]; BRAPAZ1V2_A07P19710.2 (fragment) [CAG7902327.1]; BRAPAZ1V2_A07P38900.2 [CAG7904246.1]; BRAPAZ1V2_A09P20820.2 [CAG7861615.1]; BRAPAZ1V2_A09P18960.2 (fragment) [CAG7861429.1]; BRAPAZ1V2_A10P24430.2 [CAG7911197.1]; BRAPAZ1V2_A09P52570.2 [CAG7864790.1]; BRAPAZ1V2_A08P32990.2 [CAG7899633.1]; BRAPAZ1V2_A09P78330.2 (fragment) [CAG7867366.1]; BRAPAZ1V2_A08P23210.2 [CAG7898655.1]; BRAPAZ1V2_A09P03490.2 [CAG7859882.1]; BRAPAZ1V2_A09P63950.2 [CAG7865928.1]; BRAPAZ1V2_A09P78200.2 [CAG7867353.1]; BRAPAZ1V2_A08P31510.2 [CAG7899485.1]; BRAPAZ1V2_A10P05810.2 [CAG7909335.1]; BRAPAZ1V2_A09P65770.2 [CAG7866110.1]; BRAPAZ1V2_A01P49370.2 [CAG7890861.1]; BRAPAZ1V2_A03P14410.2 (fragment) [CAG7880098.1]; BRAPAZ1V2_A03P33490.2 [CAG7882006.1]; BRAPAZ1V2_A02P14890.2 [CAG7892537.1]; BRAPAZ1V2_A03P32750.2 [CAG7881932.1]; BRAPAZ1V2_A01P39390.2 [CAG7889863.1]; BRAPAZ1V2_A01P04960.2 [CAG7886420.1]; BRAPAZ1V2_A01P31970.2 [CAG7889121.1]; BRAPAZ1V2_A02P30320.2 [CAG7894080.1]; BRAPAZ1V2_A03P08850.2 [CAG7879542.1]; BRAPAZ1V2_A01P21050.2 [CAG7888029.1]; BRAPAZ1V2_A03P34730.2 [CAG7882130.1]; BRAPAZ1V2_A02P06420.2 [CAG7891690.1]; BRAPAZ1V2_A03P32920.2 [CAG7881949.1]; BRAPAZ1V2_A01P48830.2 [CAG7890807.1]; BRAPAZ1V2_A03P21280.2 [CAG7880785.1]; BRAPAZ1V2_A02P08290.2 [CAG7891877.1]; BRAPAZ1V2_A03P32910.2 [CAG7881948.1]; BRAPAZ1V2_A03P31250.2 [CAG7881782.1]; BRAPAZ1V2_A03P07060.2 [CAG7879363.1]; BRAPAZ1V2_A03P44310.2 [CAG7883088.1]
GT10 (4): BRAPAZ1V2_A05P36230.2 [CAG7877102.1]; BRAPAZ1V2_A06P03840.2 [CAG7868144.1]; BRAPAZ1V2_A08P03920.2 [CAG7896726.1]; BRAPAZ1V2_A07P40500.2 [CAG7904406.1]
GT13 (1): BRAPAZ1V2_A06P57140.2 [CAG7873474.1]
GT14 (16): BRAPAZ1V2_A03P58500.2 [CAG7884507.1]; BRAPAZ1V2_A05P08540.2 [CAG7874333.1]; BRAPAZ1V2_A04P29940.2 [CAG7908093.1]; BRAPAZ1V2_A07P39770.2 [CAG7904333.1]; BRAPAZ1V2_A07P22060.2 [CAG7902562.1]; BRAPAZ1V2_A08P01950.2 [CAG7896529.1]; BRAPAZ1V2_A10P02150.2 [CAG7908969.1]; BRAPAZ1V2_A07P33000.2 (fragment) [CAG7903656.1]; BRAPAZ1V2_A08P22780.2 [CAG7898612.1]; BRAPAZ1V2_A02P06210.2 [CAG7891669.1]; BRAPAZ1V2_A01P48420.2 [CAG7890766.1]; BRAPAZ1V2_A01P42470.2 [CAG7890171.1]; BRAPAZ1V2_A03P30520.2 [CAG7881709.1]; BRAPAZ1V2_A01P33990.2 [CAG7889323.1]; BRAPAZ1V2_A02P22540.2 [CAG7893302.1]; BRAPAZ1V2_A01P18990.2 [CAG7887823.1]
GT16 (1): BRAPAZ1V2_A03P44920.2 [CAG7883149.1]
GT17 (7): BRAPAZ1V2_A05P51520.2 [CAG7878631.1]; BRAPAZ1V2_A10P25070.2 [CAG7911261.1]; BRAPAZ1V2_A09P10800.2 [CAG7860613.1]; BRAPAZ1V2_A08P35120.2 [CAG7899846.1]; BRAPAZ1V2_A07P34500.2 [CAG7903806.1]; BRAPAZ1V2_A03P06640.2 [CAG7879321.1]; BRAPAZ1V2_A02P05820.2 [CAG7891630.1]
GT20 (10): BRAPAZ1V2_A06P13700.2 [CAG7869130.1]; BRAPAZ1V2_A09P12850.2 [CAG7860818.1]; BRAPAZ1V2_A07P34400.2 [CAG7903796.1]; BRAPAZ1V2_A08P38480.2 [CAG7900182.1]; BRAPAZ1V2_A10P05470.2 (fragment) [CAG7909301.1]; BRAPAZ1V2_A08P30570.2 [CAG7899391.1]; BRAPAZ1V2_A07P45720.2 [CAG7904928.1]; BRAPAZ1V2_A01P31110.2 [CAG7889035.1]; BRAPAZ1V2_A02P21840.2 [CAG7893232.1]; BRAPAZ1V2_A02P27850.2 [CAG7893833.1]
GT21 (3): BRAPAZ1V2_A07P00960.2 [CAG7900452.1]; BRAPAZ1V2_A09P13480.2 [CAG7860881.1]; BRAPAZ1V2_A09P71750.2 [CAG7866708.1]
GT22 (5): BRAPAZ1V2_A06P13630.2 [CAG7869123.1]; BRAPAZ1V2_A10P00040.2 [CAG7908758.1]; BRAPAZ1V2_A09P82260.2 [CAG7867759.1]; BRAPAZ1V2_A08P33820.2 [CAG7899716.1]; BRAPAZ1V2_A02P06080.2 [CAG7891656.1]
GT24 (2): BRAPAZ1V2_A07P32960.2 (fragment) [CAG7903652.1]; BRAPAZ1V2_A07P39870.2 [CAG7904343.1]
GT28 (4): BRAPAZ1V2_A07P41780.2 [CAG7904534.1]; BRAPAZ1V2_A09P10730.2 [CAG7860606.1]; BRAPAZ1V2_A01P06400.2 [CAG7886564.1]; BRAPAZ1V2_A02P09500.2 [CAG7891998.1]
GT29 (2): BRAPAZ1V2_A06P34750.2 [CAG7871235.1]; BRAPAZ1V2_A09P78480.2 [CAG7867381.1]
GT30 (2): BRAPAZ1V2_A10P33400.2 [CAG7912094.1]; BRAPAZ1V2_A03P01420.2 (fragment) [CAG7878799.1]
GT31 (50): BRAPAZ1V2_A06P20750.2 [CAG7869835.1]; BRAPAZ1V2_A05P13530.2 [CAG7874832.1]; BRAPAZ1V2_A04P21580.2 [CAG7907257.1]; BRAPAZ1V2_A06P36410.2 [CAG7871401.1]; BRAPAZ1V2_A05P40570.2 [CAG7877536.1]; BRAPAZ1V2_A03P58200.2 [CAG7884477.1]; BRAPAZ1V2_A06P05210.2 [CAG7868281.1]; BRAPAZ1V2_A04P15840.2 [CAG7906683.1]; BRAPAZ1V2_A05P08400.2 [CAG7874319.1]; BRAPAZ1V2_A10P26410.2 [CAG7911395.1]; BRAPAZ1V2_A09P52350.2 [CAG7864768.1]; BRAPAZ1V2_A10P26400.2 [CAG7911394.1]; BRAPAZ1V2_A10P04230.2 [CAG7909177.1]; BRAPAZ1V2_A09P44500.2 [CAG7863983.1]; BRAPAZ1V2_A10P15590.2 [CAG7910313.1]; BRAPAZ1V2_A09P54800.2 [CAG7865013.1]; BRAPAZ1V2_A09P44040.2 [CAG7863937.1]; BRAPAZ1V2_A07P42630.2 [CAG7904619.1]; BRAPAZ1V2_A08P38910.2 [CAG7900225.1]; BRAPAZ1V2_A09P00270.2 [CAG7859560.1]; BRAPAZ1V2_A10P26440.2 (fragment) [CAG7911398.1]; BRAPAZ1V2_A09P68270.2 [CAG7866360.1]; BRAPAZ1V2_A10P00430.2 [CAG7908797.1]; BRAPAZ1V2_A08P30200.2 (fragment) [CAG7899354.1]; BRAPAZ1V2_A09P54790.2 [CAG7865012.1]; BRAPAZ1V2_A10P04090.2 (fragment) [CAG7909163.1]; BRAPAZ1V2_A07P16550.2 [CAG7902011.1]; BRAPAZ1V2_A08P31240.2 [CAG7899458.1]; BRAPAZ1V2_A07P45120.2 [CAG7904868.1]; BRAPAZ1V2_A10P26390.2 [CAG7911393.1]; BRAPAZ1V2_A10P04210.2 [CAG7909175.1]; BRAPAZ1V2_A10P26430.2 [CAG7911397.1]; BRAPAZ1V2_A09P30220.2 [CAG7862555.1]; BRAPAZ1V2_A09P80110.2 [CAG7867544.1]; BRAPAZ1V2_A08P38900.2 [CAG7900224.1]; BRAPAZ1V2_A10P11230.2 (fragment) [CAG7909877.1]; BRAPAZ1V2_A07P31270.2 [CAG7903483.1]; BRAPAZ1V2_A08P22990.2 [CAG7898633.1]; BRAPAZ1V2_A01P49250.2 [CAG7890849.1]; BRAPAZ1V2_A01P06120.2 [CAG7886536.1]; BRAPAZ1V2_A03P39220.2 [CAG7882579.1]; BRAPAZ1V2_A01P22700.2 [CAG7888194.1]; BRAPAZ1V2_A03P05670.2 (fragment) [CAG7879224.1]; BRAPAZ1V2_A03P12760.2 [CAG7879933.1]; BRAPAZ1V2_A01P45770.2 [CAG7890501.1]; BRAPAZ1V2_A02P16020.2 [CAG7892650.1]; BRAPAZ1V2_A01P12430.2 [CAG7887167.1]; BRAPAZ1V2_A03P37120.2 [CAG7882369.1]; BRAPAZ1V2_A01P14800.2 [CAG7887404.1]; BRAPAZ1V2_A02P29820.2 [CAG7894030.1]
GT32 (5): BRAPAZ1V2_A03P69540.2 [CAG7885611.1]; BRAPAZ1V2_A10P34680.2 (fragment) [CAG7912222.1]; BRAPAZ1V2_A09P18300.2 (fragment) [CAG7861363.1]; BRAPAZ1V2_A01P44440.2 [CAG7890368.1]; BRAPAZ1V2_A01P47280.2 [CAG7890652.1]
GT33 (2): BRAPAZ1V2_A06P13410.2 [CAG7869101.1]; BRAPAZ1V2_A09P73460.2 [CAG7866879.1]
GT34 (11): BRAPAZ1V2_A04P00550.2 [CAG7905154.1]; BRAPAZ1V2_A06P15500.2 [CAG7869310.1]; BRAPAZ1V2_A10P29830.2 [CAG7911737.1]; BRAPAZ1V2_A09P01820.2 [CAG7859715.1]; BRAPAZ1V2_A09P67240.2 [CAG7866257.1]; BRAPAZ1V2_A07P42360.2 [CAG7904592.1]; BRAPAZ1V2_A09P69740.2 [CAG7866507.1]; BRAPAZ1V2_A07P31500.2 [CAG7903506.1]; BRAPAZ1V2_A02P24840.2 [CAG7893532.1]; BRAPAZ1V2_A03P31040.2 [CAG7881761.1]; BRAPAZ1V2_A02P30630.2 (fragment) [CAG7894111.1]
GT35 (3): BRAPAZ1V2_A06P21610.2 [CAG7869921.1]; BRAPAZ1V2_A06P47630.2 [CAG7872523.1]; BRAPAZ1V2_A02P44660.2 [CAG7895514.1]
GT37 (20): BRAPAZ1V2_A06P10550.2 (fragment) [CAG7868815.1]; BRAPAZ1V2_A07P06090.2 [CAG7900965.1]; BRAPAZ1V2_A06P51020.2 [CAG7872862.1]; BRAPAZ1V2_A06P10560.2 [CAG7868816.1]; BRAPAZ1V2_A06P10510.2 [CAG7868811.1]; BRAPAZ1V2_A06P51030.2 [CAG7872863.1]; BRAPAZ1V2_A09P75160.2 [CAG7867049.1]; BRAPAZ1V2_A09P75170.2 [CAG7867050.1]; BRAPAZ1V2_A07P31480.2 (fragment) [CAG7903504.1]; BRAPAZ1V2_A08P34680.2 (fragment) [CAG7899802.1]; BRAPAZ1V2_A09P11170.2 [CAG7860650.1]; BRAPAZ1V2_A08P34660.2 (fragment) [CAG7899800.1]; BRAPAZ1V2_A08P34670.2 (fragment) [CAG7899801.1]; BRAPAZ1V2_A08P34700.2 [CAG7899804.1]; BRAPAZ1V2_A09P75180.2 [CAG7867051.1]; BRAPAZ1V2_A09P75190.2 [CAG7867052.1]; BRAPAZ1V2_A08P34690.2 (fragment) [CAG7899803.1]; BRAPAZ1V2_A08P34650.2 (fragment) [CAG7899799.1]; BRAPAZ1V2_A09P26190.2 (fragment) [CAG7862152.1]; BRAPAZ1V2_A08P34640.2 [CAG7899798.1]
GT41 (3): BRAPAZ1V2_A05P43860.2 [CAG7877865.1]; BRAPAZ1V2_A03P37200.2 [CAG7882377.1]; BRAPAZ1V2_A01P48780.2 [CAG7890802.1]
GT43 (8): BRAPAZ1V2_A05P08970.2 [CAG7874376.1]; BRAPAZ1V2_A07P13570.2 [CAG7901713.1]; BRAPAZ1V2_A08P03610.2 (fragment) [CAG7896695.1]; BRAPAZ1V2_A09P49990.2 (fragment) [CAG7864532.1]; BRAPAZ1V2_A08P28860.2 [CAG7899220.1]; BRAPAZ1V2_A07P18540.2 [CAG7902210.1]; BRAPAZ1V2_A09P49980.2 (fragment) [CAG7864531.1]; BRAPAZ1V2_A01P01810.2 [CAG7886105.1]
GT47 (50): BRAPAZ1V2_A06P35930.2 (fragment) [CAG7871353.1]; BRAPAZ1V2_A06P22700.2 [CAG7870030.1]; BRAPAZ1V2_A06P18420.2 [CAG7869602.1]; BRAPAZ1V2_A07P00440.2 [CAG7900400.1]; BRAPAZ1V2_A07P13610.2 [CAG7901717.1]; BRAPAZ1V2_A06P35340.2 [CAG7871294.1]; BRAPAZ1V2_A05P49910.2 [CAG7878470.1]; BRAPAZ1V2_A04P23400.2 [CAG7907439.1]; BRAPAZ1V2_A04P26460.2 [CAG7907745.1]; BRAPAZ1V2_A04P11460.2 [CAG7906245.1]; BRAPAZ1V2_A10P27620.2 [CAG7911516.1]; BRAPAZ1V2_A09P70480.2 [CAG7866581.1]; BRAPAZ1V2_A07P37300.2 [CAG7904086.1]; BRAPAZ1V2_A07P31330.2 [CAG7903489.1]; BRAPAZ1V2_A09P16710.2 [CAG7861204.1]; BRAPAZ1V2_A08P28970.2 [CAG7899231.1]; BRAPAZ1V2_A10P20950.2 [CAG7910849.1]; BRAPAZ1V2_A08P19930.2 [CAG7898327.1]; BRAPAZ1V2_A10P18910.2 [CAG7910645.1]; BRAPAZ1V2_A08P11670.2 [CAG7897501.1]; BRAPAZ1V2_A07P20500.2 [CAG7902406.1]; BRAPAZ1V2_A08P09590.2 [CAG7897293.1]; BRAPAZ1V2_A10P33360.2 [CAG7912090.1]; BRAPAZ1V2_A08P31520.2 [CAG7899486.1]; BRAPAZ1V2_A09P13690.2 [CAG7860902.1]; BRAPAZ1V2_A07P34810.2 [CAG7903837.1]; BRAPAZ1V2_A10P27230.2 [CAG7911477.1]; BRAPAZ1V2_A07P22590.2 [CAG7902615.1]; BRAPAZ1V2_A07P21290.2 [CAG7902485.1]; BRAPAZ1V2_A08P11450.2 [CAG7897479.1]; BRAPAZ1V2_A10P20580.2 [CAG7910812.1]; BRAPAZ1V2_A09P06140.2 [CAG7860147.1]; BRAPAZ1V2_A10P23240.2 [CAG7911078.1]; BRAPAZ1V2_A08P25570.2 [CAG7898891.1]; BRAPAZ1V2_A09P43070.2 [CAG7863840.1]; BRAPAZ1V2_A09P63150.2 [CAG7865848.1]; BRAPAZ1V2_A03P19300.2 [CAG7880587.1]; BRAPAZ1V2_A01P13920.2 [CAG7887316.1]; BRAPAZ1V2_A02P04220.2 [CAG7891470.1]; BRAPAZ1V2_A03P17890.2 (fragment) [CAG7880446.1]; BRAPAZ1V2_A02P07210.2 (fragment) [CAG7891769.1]; BRAPAZ1V2_A02P19310.2 (fragment) [CAG7892979.1]; BRAPAZ1V2_A03P18200.2 [CAG7880477.1]; BRAPAZ1V2_A01P47830.2 [CAG7890707.1]; BRAPAZ1V2_A03P09890.2 [CAG7879646.1]; BRAPAZ1V2_A01P01140.2 [CAG7886038.1]; BRAPAZ1V2_A03P10910.2 [CAG7879748.1]; BRAPAZ1V2_A03P07980.2 [CAG7879455.1]; BRAPAZ1V2_A03P01440.2 [CAG7878801.1]; BRAPAZ1V2_A01P20890.2 [CAG7888013.1]